Organism: Chelativorans AA-79, genome GCF_029457495.1 (Alphaproteobacteria); 9 of 11 orthologous groups of one pathway present.

- PrsA, Phosphoribosylpyrophosphate synthetase (COG0462; EC 2.7.6.1): PVE73_RS07235 (WP_277366296.1, 326 aa), PVE73_RS17565 (WP_277363480.1, 310 aa)
- HisG, ATP phosphoribosyltransferase (COG0040; EC 2.4.2.17): PVE73_RS20540 (WP_277364023.1, 233 aa)
- HisI2, Phosphoribosyl-ATP pyrophosphohydrolase (COG0140; EC 3.6.1.31): PVE73_RS01045 (WP_277365167.1, 112 aa)
- HisI1, Phosphoribosyl-AMP cyclohydrolase (COG0139; EC 3.5.4.19): PVE73_RS15850 (WP_277363171.1, 138 aa)
- HisA, Phosphoribosylformimino-5-aminoimidazole carboxamide ribonucleotide (ProFAR) isomerase (COG0106; EC 5.3.1.16): PVE73_RS01055 (WP_277365169.1, 244 aa)
- HisF, Imidazole glycerol-phosphate, synthase subunit (COG0107; EC 4.3.2.10): PVE73_RS01050 (WP_277365168.1, 270 aa)
- HisH, Imidazole glycerol-phosphate synthase, glutamine amidotransferase subunit (COG0118; EC 4.3.2.10): PVE73_RS01060 (WP_277365170.1, 216 aa)
- HisB2, Imidazole glycerol-phosphate dehydratase (COG0131; EC 4.2.1.19): PVE73_RS01070 (WP_277365172.1, 202 aa)
- HisD, Histidinol dehydrogenase (COG0141; EC 1.1.1.23): PVE73_RS22475 (WP_277364382.1, 430 aa)
Not found in this genome: HisB1/GmhB (COG0241), HIS2 (COG1387)

Pathway or system: Histidine biosynthesis.
